# Basal transcription factors - Arachis duranensis
KEGG pathway adu03022
Organism: Arachis duranensis (Eukaryotes > Plants > Eudicots > Pea family)
The steps and any description are KEGG's general ones. This genome's genes are matched to them by orthology.
Only part of this genome's gene assignments is listed here.
Class: Genetic Information Processing > Transcription

## Genes
  107481904: cyclin-dependent kinase D-1 isoform X2 [K02202; EC 2.7.11.22, 2.7.11.23]
  107490678: cyclin-dependent kinase D-3 [K02202; EC 2.7.11.22, 2.7.11.23]
  107460062: TATA-box-binding protein [K03120]
  107463073: TATA-box-binding protein [K03120]
  107487865: plant-specific TFIIB-related protein 1 [K03124]
  107487098: LOW QUALITY PROTEIN: transcription initiation factor TFIID subunit 1-like [K03125; EC 2.3.1.48, 2.7.11.1]
  107475142: transcription initiation factor TFIID subunit 12 [K03126]
  107464445: transcription initiation factor TFIID subunit 13 [K03127]
  107485275: transcription initiation factor TFIID subunit 13 [K03127]
  107471178: transcription initiation factor TFIID subunit 2 [K03128]
  107470581: transcription initiation factor TFIID subunit 5 [K03130]
  107473143: transcription initiation factor TFIID subunit 7 [K03132]
  107496116: transcription initiation factor TFIID subunit 9B [K03133]
  107475771: transcription initiation factor TFIID subunit 10 [K03134]
  107475794: transcription initiation factor TFIID subunit 11-like [K03135]
  107469309: uncharacterized protein LOC107469309 isoform X1 [K03136]
  107460088: transcription initiation factor IIF subunit beta [K03139; EC 5.6.2.-]
  107482803: transcription initiation factor TFIIH subunit 1 [K03141]
  107471506: transcription initiation factor TFIIH subunit 2 [K03142]
  107460824: transcription initiation factor TFIIH subunit 3 [K03143]
  107480809: transcription initiation factor TFIIH subunit 4 [K03144]
  107465345: cyclin H [K06634]
  107488771: CDK-activating kinase assembly factor MAT1 [K10842]
  107464990: general transcription and DNA repair factor IIH helicase subunit XPB1 [K10843; EC 5.6.2.4]
  107491630: general transcription and DNA repair factor IIH helicase subunit XPD [K10844; EC 5.6.2.3]
  107486613: transcription initiation factor TFIID subunit 8 [K14649]
